nitrate reduction II (assimilatory)

Organism: Saccharum spontaneum
Source: WildsugarcaneCyc enzyme list, placed on PMN pathways by enzyme name (computationally predicted pathway/genome database)

Reactions in order:
1. H+ + nitrate + NADH => nitrite + H2O + NAD+ (EC 1.7.1.1; NITRATE-REDUCTASE-NADH-RXN)
   enzyme: nitrate reductase, encoded by SSPON.04G0024040-3D, SSPON.06G0004940-1A, SSPON.06G0004940-1T, SSPON.06G0004940-2B, SSPON.06G0004940-3C, SSPON.04G0024040-1B, SSPON.04G0024990-1B, SSPON.04G0024040-2C
2. nitrite + 6 reduced ferredoxin [iron-sulfur] cluster + 8 H+ => ammonium + 2 H2O + 6 oxidized ferredoxin [iron-sulfur] cluster (EC 1.7.7.1; FERREDOXIN--NITRITE-REDUCTASE-RXN)
   enzyme: ferredoxin--nitrite reductase, encoded by SSPON.04G0002730-3D, SSPON.04G0002730-1A, SSPON.04G0002730-2C
3. ammonium + L-glutamate + ATP => H+ + L-glutamine + ADP + phosphate (EC 6.3.1.2; GLUTAMINESYN-RXN)
   enzyme: glutamine synthetase, encoded by SSPON.04G0004050-4D, SSPON.01G0026870-1A, SSPON.01G0007760-3D, SSPON.01G0026870-2D, SSPON.01G0007760-1P, SSPON.01G0007760-2B, SSPON.05G0021990-1B, SSPON.01G0018920-2B, SSPON.05G0021990-2C, SSPON.05G0021990-3D, SSPON.04G0004050-1A, SSPON.01G0007760-1A, SSPON.04G0004050-2B, SSPON.01G0018920-1A, SSPON.04G0004050-3C

Genes (26): SSPON.04G0024040-3D, SSPON.06G0004940-1A, SSPON.06G0004940-1T, SSPON.06G0004940-2B, SSPON.06G0004940-3C, SSPON.04G0024040-1B, SSPON.04G0024990-1B, SSPON.04G0024040-2C, SSPON.04G0002730-3D, SSPON.04G0002730-1A, SSPON.04G0002730-2C, SSPON.04G0004050-4D, SSPON.01G0026870-1A, SSPON.01G0007760-3D, SSPON.01G0026870-2D, SSPON.01G0007760-1P, SSPON.01G0007760-2B, SSPON.05G0021990-1B, SSPON.01G0018920-2B, SSPON.05G0021990-2C, SSPON.05G0021990-3D, SSPON.04G0004050-1A, SSPON.01G0007760-1A, SSPON.04G0004050-2B, SSPON.01G0018920-1A, SSPON.04G0004050-3C

Identifier: PWY-381
Synonyms: nitrate assimilation
Pathway class: Nitrate Reduction
Evidence in the reference record: computational

Summary (from the reference record of this pathway):
In plants, nitrate is an important source of nitrogen. Nitrate assimilation begins with the uptake of nitrate from the soil by the root. Root epidermal and cortical cells are the first to actively transport nitrate into their cytosols. Nitrate then crosses the endodermis of the root and is released into the xylem. After long distance transport up the xylem, nitrate is again actively transported into the cells of the leaf. Once in the cell, nitrate can be stored in the vacuole (due to toxicity) or reduced to nitrite by the enzyme nitrate reductase (NR). Nitrite is transported into the chloroplast, where it is reduced to ammonia by nitrite reductase (NiR). The final step of the pathway is the incorporation of ammonia into glutamine by glutamine synthetase.
